Organism: Hyalella azteca. Proteins placed by automatic annotation (unreviewed entries).

Member: diacylglycerol O-acyltransferase (EC 2.3.1.20); long-chain-alcohol O-fatty-acyltransferase (EC 2.3.1.75). Genes: LOC108678533 (A0A8B7P8I5)
  an acyl-CoA + a 1,2-diacyl-sn-glycerol = a triacyl-sn-glycerol + CoA [RHEA:10868]
  a long chain fatty alcohol + a fatty acyl-CoA = a long-chain alcohol wax ester + CoA [RHEA:38443]

Pathway: triacylglycerol biosynthesis (glycerolipid metabolism) in Hyalella azteca.
